Isoleucine, leucine, valine biosynthesis in Sulfurospirillum barnesii SES-3

Genome GCF_000265295.1 (Campylobacterota); 10 of 11 orthologous groups present.

- IlvA, Threonine deaminase (COG1171; EC 4.3.1.19): SULBA_RS06320 (WP_014769448.1, 403 aa)
- IlvB, Acetolactate synthase large subunit (COG0028; EC 2.2.1.6): SULBA_RS06470 (WP_014769478.1, 563 aa)
- IlvH, Acetolactate synthase small subunit (COG0440; EC 2.2.1.6): SULBA_RS06475 (WP_245391459.1, 153 aa)
- IlvC, Ketol-acid reductoisomerase (COG0059; EC 1.1.1.86): SULBA_RS04595 (WP_014769104.1, 340 aa)
- IlvD, Dihydroxyacid dehydratase (COG0129; EC 4.2.1.9): SULBA_RS00285 (WP_014768274.1, 559 aa)
- LeuA, Isopropylmalate synthase (COG0119; EC 2.3.3.13): SULBA_RS04085 (WP_014769005.1, 438 aa), SULBA_RS04920 (WP_014769169.1, 370 aa), SULBA_RS09120 (WP_014770000.1, 519 aa)
- LeuC, 3-isopropylmalate dehydratase large subunit (COG0065; EC 4.2.1.33): SULBA_RS12465 (WP_014770654.1, 421 aa)
- LeuD, 3-isopropylmalate dehydratase small subunit (COG0066; EC 4.2.1.33): SULBA_RS07740 (WP_014769730.1, 162 aa)
- IlvE, Branched-chain amino acid aminotransferase (COG0115; EC 2.6.1.42): SULBA_RS00975 (WP_014768408.1, 304 aa), SULBA_RS05115 (WP_014769208.1, 286 aa), SULBA_RS08430 (WP_014769869.1, 198 aa)
- AspB, Alanine aminotransferase (COG0436; EC 2.6.1.2): SULBA_RS00920 (WP_014768397.1, 403 aa), SULBA_RS02710 (WP_014768735.1, 376 aa), SULBA_RS05265 (WP_014769240.1, 375 aa), SULBA_RS06495 (WP_014769483.1, 389 aa)
Not found in this genome: TyrB (COG1448)
